Pyridoxal 5'-phosphate salvage in Brevibacterium casei S18

Class: Cofactor metabolism. Proteins placed by automatic annotation (unreviewed entries).

Sub-pathway: pyridoxal 5'-phosphate from pyridoxine 5'-phosphate
Step 1 of 1: pyridoxal 5'-phosphate synthase (EC 1.4.3.5). Genes: pdxH (C272_04765, K9B243)
  pyridoxine 5'-phosphate + O2 = pyridoxal 5'-phosphate + H2O2 [RHEA:15149]
  pyridoxamine 5'-phosphate + O2 + H2O = pyridoxal 5'-phosphate + H2O2 + NH4(+) [RHEA:15817]
